RNA biosynthesis > transcriptional regulation > transcription factor (C3H-ZF)
Anthoceros agrestis, MapMan bin assignment (PLAZA 5.0)

Identifier: 15.5.16
Parent bin: RNA biosynthesis > transcriptional regulation

Genes assigned to this bin (13):
AagrBONN_evm.TU.Sc2ySwM_369.130, AagrBONN_evm.TU.Sc2ySwM_228.2245, AagrBONN_evm.TU.Sc2ySwM_344.1347, AagrBONN_evm.TU.Sc2ySwM_368.2166, AagrBONN_evm.TU.Sc2ySwM_344.1346, AagrBONN_evm.TU.Sc2ySwM_117.137, AagrBONN_evm.TU.Sc2ySwM_362.1398, AagrBONN_evm.TU.Sc2ySwM_368.2304, AagrBONN_evm.TU.Sc2ySwM_117.1810, AagrBONN_evm.TU.Sc2ySwM_228.3233, AagrBONN_evm.TU.Sc2ySwM_344.5256, AagrBONN_evm.TU.Sc2ySwM_117.1463, AagrBONN_evm.TU.Sc2ySwM_228.1764
